MapMan bin: Cellular respiration > tricarboxylic acid cycle > succinate dehydrogenase complex > components > component SDH7
Species: Spirodela polyrhiza
Database: MapMan bin assignment (MapMan store resource 545)
Identifier: 2.3.6.1.7
Parent bin: Cellular respiration > tricarboxylic acid cycle > succinate dehydrogenase complex > components

Genes assigned to this bin (1):
- spipo0g0041500
